N(7)-methylguanine-tRNA biosynthesis in Mycolicibacterium doricum

Class: tRNA modification. Proteins placed by automatic annotation (unreviewed entries).

Member: tRNA (guanine(46)-N(7))-methyltransferase (EC 2.1.1.33). Genes: trmB (AWC01_17690, A0A1X1SXP7)
  guanosine(46) in tRNA + S-adenosyl-L-methionine = N(7)-methylguanosine(46) in tRNA + S-adenosyl-L-homocysteine [RHEA:42708]
